Organism: Fervidicola ferrireducens. Proteins placed by automatic annotation (unreviewed entries).

Member: D-alanine--D-alanine ligase (EC 6.3.2.4). Genes: ddlA (AN618_16480, A0A140L686)
  2 D-alanine + ATP = D-alanyl-D-alanine + ADP + phosphate + H(+) [RHEA:11224]
Member: UDP-N-acetylmuramate dehydrogenase (EC 1.3.1.98). Genes: murB (AN618_03430, A0A140LDG2)
  UDP-N-acetyl-alpha-D-muramate + NADP(+) = UDP-N-acetyl-3-O-(1-carboxyvinyl)-alpha-D-glucosamine + NADPH + H(+) [RHEA:12248]
Member: glutamate racemase (EC 5.1.1.3). Genes: murI_1 (AN618_19930, A0A140L3U1)
  L-glutamate = D-glutamate [RHEA:12813]
Member: UDP-N-acetylmuramoyl-L-alanine--D-glutamate ligase (EC 6.3.2.9). Genes: murD (AN618_02370, A0A140LD57)
  UDP-N-acetyl-alpha-D-muramoyl-L-alanine + D-glutamate + ATP = UDP-N-acetyl-alpha-D-muramoyl-L-alanyl-D-glutamate + ADP + phosphate + H(+) [RHEA:16429]
Member: UDP-N-acetylglucosamine 1-carboxyvinyltransferase (EC 2.5.1.7). Genes: murAA_2 (AN618_07750, A0A140LBP2), murAA_1 (AN618_02330, A0A140LD53)
  phosphoenolpyruvate + UDP-N-acetyl-alpha-D-glucosamine = UDP-N-acetyl-3-O-(1-carboxyvinyl)-alpha-D-glucosamine + phosphate [RHEA:18681]
Member: UDP-N-acetylmuramate--L-alanine ligase (EC 6.3.2.8). Genes: murC (AN618_02340, A0A140LD54)
  UDP-N-acetyl-alpha-D-muramate + L-alanine + ATP = UDP-N-acetyl-alpha-D-muramoyl-L-alanine + ADP + phosphate + H(+) [RHEA:23372]
Member: UDP-N-acetylmuramoyl-L-alanyl-D-glutamate--2,6-diaminopimelate ligase (EC 6.3.2.13). Genes: murE (AN618_02400, A0A140LD60)
  UDP-N-acetyl-alpha-D-muramoyl-L-alanyl-D-glutamate + meso-2,6-diaminopimelate + ATP = UDP-N-acetyl-alpha-D-muramoyl-L-alanyl-gamma-D-glutamyl-meso-2,6-diaminopimelate + ADP + phosphate + H(+) [RHEA:23676]
Member: peptidoglycan glycosyltransferase (EC 2.4.99.28). Genes: mrdB (AN618_11780, A0A140LA75), pbpF (AN618_10380, A0A140LAT6)
  [GlcNAc-(1->4)-Mur2Ac(oyl-L-Ala-gamma-D-Glu-L-Lys-D-Ala-D-Ala)](n)-di-trans,octa-cis-undecaprenyl diphosphate + beta-D-GlcNAc-(1->4)-Mur2Ac(oyl-L-Ala-gamma-D-Glu-L-Lys-D-Ala-D-Ala)-di-trans,octa-cis-undecaprenyl diphosphate = [GlcNAc-(1->4)-Mur2Ac(oyl-L-Ala-gamma-D-Glu-L-Lys-D-Ala-D-Ala)](n+1)-di-trans,octa-cis-undecaprenyl diphosphate + di-trans,octa-cis-undecaprenyl diphosphate + H(+) [RHEA:23708]
Member: UDP-N-acetylmuramoyl-tripeptide--D-alanyl-D-alanine ligase (EC 6.3.2.10). Genes: murF (AN618_02390, A0A140LD59)
  D-alanyl-D-alanine + UDP-N-acetyl-alpha-D-muramoyl-L-alanyl-gamma-D-glutamyl-meso-2,6-diaminopimelate + ATP = UDP-N-acetyl-alpha-D-muramoyl-L-alanyl-gamma-D-glutamyl-meso-2,6-diaminopimeloyl-D-alanyl-D-alanine + ADP + phosphate + H(+) [RHEA:28374]
Member: phospho-N-acetylmuramoyl-pentapeptide-transferase (EC 2.7.8.13). Genes: mraY_1 (AN618_02380, A0A140LD58)
  UDP-N-acetyl-alpha-D-muramoyl-L-alanyl-gamma-D-glutamyl-meso-2,6-diaminopimeloyl-D-alanyl-D-alanine + di-trans,octa-cis-undecaprenyl phosphate = di-trans,octa-cis-undecaprenyl diphospho-N-acetyl-alpha-D-muramoyl-L-alanyl-D-glutamyl-meso-2,6-diaminopimeloyl-D-alanyl-D-alanine + UMP [RHEA:28386]
Member: undecaprenyldiphospho-muramoylpentapeptide beta-N-acetylglucosaminyltransferase (EC 2.4.1.227). Genes: murG (AN618_02350, A0A140LD55)
  di-trans,octa-cis-undecaprenyl diphospho-N-acetyl-alpha-D-muramoyl-L-alanyl-D-glutamyl-meso-2,6-diaminopimeloyl-D-alanyl-D-alanine + UDP-N-acetyl-alpha-D-glucosamine = di-trans,octa-cis-undecaprenyl diphospho-[N-acetyl-alpha-D-glucosaminyl-(1->4)]-N-acetyl-alpha-D-muramoyl-L-alanyl-D-glutamyl-meso-2,6-diaminopimeloyl-D-alanyl-D-alanine + UDP + H(+) [RHEA:31227]
Other members. Genes: murJ_2 (AN618_23210, A0A140L1E6), dacF_2 (AN618_21000, A0A140L350), dacB (AN618_19290, A0A140L416), amj (AN618_16690, A0A140L6A6), ykuD (AN618_12360, A0A140L9W3), dacF_1 (AN618_05320, A0A140LC65), murJ_1 (AN618_03880, A0A140LCP7), yciB (AN618_03150, A0A140LDD4)

Pathway: peptidoglycan biosynthesis (cell wall biogenesis) in Fervidicola ferrireducens.
